Protoheme biosynthesis in Litorivita pollutaquae

Class: Porphyrin-containing compound metabolism. Proteins placed by automatic annotation (unreviewed entries).

Sub-pathway: protoheme from protoporphyrin-IX
Step 1 of 1: protoporphyrin ferrochelatase (EC 4.98.1.1); coproporphyrin ferrochelatase (EC 4.99.1.9). Genes: hemH (DI396_09230, A0A2V4MYL8)
  heme b + 2 H(+) = protoporphyrin IX + Fe(2+) [RHEA:22584]
  Fe-coproporphyrin III + 2 H(+) = coproporphyrin III + Fe(2+) [RHEA:49572]
